# Dyella sp. GSA-30

Carbohydrate-active enzymes of this genome, by CAZy family (locus or protein name [GenBank protein]).
Taxonomy ID: 2994496
Lineage: cellular organisms; Bacteria; Pseudomonadati; Pseudomonadota; Gammaproteobacteria; Lysobacterales; Rhodanobacteraceae; Dyella; unclassified Dyella
Glycoside Hydrolases (GH) in 75 proteins; GlycosylTransferases (GT) in 55 proteins; Carbohydrate Esterases (CE) in 5 proteins; Carbohydrate-Binding Modules (CBM) in 19 proteins

GH1
  DYGSA30_12600 [BDU19803.1]
GH2
  DYGSA30_18100 [BDU20353.1]
  DYGSA30_29770 [BDU21520.1]
  DYGSA30_08640 [BDU19407.1]
GH2+CBM32+CBM32+CBM32+GH64
  DYGSA30_44130 [BDU22956.1]
GH3
  DYGSA30_32960 (BglS) [BDU21839.1]
  DYGSA30_37540 (NagZ) [BDU22297.1]
  DYGSA30_31440 (CelD) [BDU21687.1]
  DYGSA30_29270 (fragment) [BDU21470.1]
GH9
  DYGSA30_10520 [BDU19595.1]
GH13
  DYGSA30_13110 (AglA) [BDU19854.1]
  DYGSA30_13170 (CgT) [BDU19860.1]
  DYGSA30_13130 [BDU19856.1]
  DYGSA30_30530 (fragment) [BDU21596.1]
GH13+CBM20
  DYGSA30_30770 (AmyA) [BDU21620.1]
GH15
  DYGSA30_33910 [BDU21934.1]
  DYGSA30_45800 [BDU23123.1]
GH17
  DYGSA30_12440 (NdvC) [BDU19787.1]
GH17+GT2
  DYGSA30_18580 (Ndvb_2) [BDU20401.1]
  DYGSA30_44850 (Ndvb_3) [BDU23028.1]
GH18
  DYGSA30_28070 [BDU21350.1]
  DYGSA30_29250 [BDU21468.1]
GH20
  DYGSA30_29260 [BDU21469.1]
  DYGSA30_29800 [BDU21523.1]
  DYGSA30_10530 [BDU19596.1]
GH23
  DYGSA30_19190 [BDU20462.1]
  DYGSA30_12430 (SlT) [BDU19786.1]
GH23+CBM50
  DYGSA30_22980 (DniR) [BDU20841.1]
  DYGSA30_37860 (MltD) [BDU22329.1]
GH27
  DYGSA30_46380 [BDU23181.1]
GH27+CBM35+CBM35
  DYGSA30_33640 [BDU21907.1]
GH29
  DYGSA30_29240 (Fuca1_1) [BDU21467.1]
  DYGSA30_29290 [BDU21472.1]
  DYGSA30_33020 (Fuca1_2) [BDU21845.1]
  DYGSA30_05820 [BDU19125.1]
GH30
  DYGSA30_04410 [BDU18984.1]
GH31
  DYGSA30_13140 [BDU19857.1]
GH33
  DYGSA30_29300 [BDU21473.1]
GH35
  DYGSA30_21760 [BDU20719.1]
  DYGSA30_46370 (BgA) [BDU23180.1]
GH36
  DYGSA30_15350 (GalA) [BDU20078.1]
  DYGSA30_21750 [BDU20718.1]
GH43
  DYGSA30_35450 [BDU22088.1]
GH50
  DYGSA30_01660 [BDU18709.1]
GH65
  DYGSA30_45960 [BDU23139.1]
  DYGSA30_45930 [BDU23136.1]
GH73
  DYGSA30_43190 (FlgJ) [BDU22862.1]
GH76
  DYGSA30_29940 [BDU21537.1]
GH78
  DYGSA30_04780 [BDU19021.1]
GH92
  DYGSA30_34020 [BDU21945.1]
  DYGSA30_46010 [BDU23144.1]
  DYGSA30_18080 [BDU20351.1]
  DYGSA30_29280 [BDU21471.1]
  DYGSA30_29010 [BDU21444.1]
  DYGSA30_08630 [BDU19406.1]
GH92+CBM32
  DYGSA30_34010 [BDU21944.1]
GH95
  DYGSA30_33630 [BDU21906.1]
GH103
  DYGSA30_14070 (Sltb1) [BDU19950.1]
GH125
  DYGSA30_18090 [BDU20352.1]
GH144
  DYGSA30_05780 [BDU19121.1]
  DYGSA30_07360 [BDU19279.1]
GHnc
  DYGSA30_26240 [BDU21167.1]
  DYGSA30_46990 [BDU23242.1]
  DYGSA30_46440 (fragment) [BDU23187.1]
  DYGSA30_12920 [BDU19835.1]
  DYGSA30_27100 [BDU21253.1]
  DYGSA30_14080 [BDU19951.1]
GT1
  DYGSA30_03450 [BDU18888.1]
GT2
  DYGSA30_33360 [BDU21879.1]
  DYGSA30_19000 [BDU20443.1]
  DYGSA30_16540 [BDU20197.1]
  DYGSA30_16890 (Gtrb_1) [BDU20232.1]
  DYGSA30_16580 [BDU20201.1]
  DYGSA30_17370 (Gtrb_2) [BDU20280.1]
  DYGSA30_16660 [BDU20209.1]
  DYGSA30_35700 (Hmsr_3) [BDU22113.1]
  DYGSA30_39280 [BDU22471.1]
  DYGSA30_19040 (fragment) [BDU20447.1]
  DYGSA30_13590 [BDU19902.1]
  DYGSA30_03840 [BDU18927.1]
  DYGSA30_03870 [BDU18930.1]
  DYGSA30_03830 [BDU18926.1]
  DYGSA30_05610 [BDU19104.1]
  DYGSA30_09290 (Hmsr_1) [BDU19472.1]
  DYGSA30_03360 [BDU18879.1]
  DYGSA30_07280 (Dpm1) [BDU19271.1]
  DYGSA30_10430 (Hmsr_2) [BDU19586.1]
GT2+GTnc
  DYGSA30_16720 [BDU20215.1]
GT4
  DYGSA30_16530 (fragment) [BDU20196.1]
  DYGSA30_29590 (fragment) [BDU21502.1]
  DYGSA30_33400 [BDU21883.1]
  DYGSA30_18570 (fragment) [BDU20400.1]
  DYGSA30_30540 (fragment) [BDU21597.1]
  DYGSA30_33410 [BDU21884.1]
  DYGSA30_23160 (Gtrb_3) [BDU20859.1]
  DYGSA30_19020 [BDU20445.1]
  DYGSA30_33430 [BDU21886.1]
  DYGSA30_29630 [BDU21506.1]
  DYGSA30_19010 [BDU20444.1]
  DYGSA30_13570 (fragment) [BDU19900.1]
  DYGSA30_05540 [BDU19097.1]
  DYGSA30_05530 [BDU19096.1]
GT9
  DYGSA30_26840 (OpsX) [BDU21227.1]
GT19
  DYGSA30_41480 (LpxB) [BDU22691.1]
GT20
  DYGSA30_45810 (OstA) [BDU23124.1]
GT28
  DYGSA30_46810 (MurG) [BDU23224.1]
GT30
  DYGSA30_13630 (KdtA) [BDU19906.1]
GT41
  DYGSA30_42350 [BDU22778.1]
GT51
  DYGSA30_16900 (MtgA) [BDU20233.1]
  DYGSA30_34400 [BDU21983.1]
  DYGSA30_44790 (PonB) [BDU23022.1]
  DYGSA30_01230 (MrcA) [BDU18666.1]
GT84+GH189+GH94
  DYGSA30_05800 (Ndvb_1) [BDU19123.1]
GT119
  DYGSA30_46820 (FtsW) [BDU23225.1]
  DYGSA30_14060 [BDU19949.1]
GTnc
  DYGSA30_41080 [BDU22651.1]
  DYGSA30_29610 [BDU21504.1]
GTnc+GT2+GTnc
  DYGSA30_43160 [BDU22859.1]
CE4
  DYGSA30_33420 (fragment) [BDU21885.1]
CE4+GH153
  DYGSA30_09280 (Pgab_1) [BDU19471.1]
CE4+GHnc
  DYGSA30_35710 (Pgab_2) [BDU22114.1]
CE9
  DYGSA30_10460 (NagA) [BDU19589.1]
CE11
  DYGSA30_46750 (LpxC) [BDU23218.1]
CBM5
  DYGSA30_39950 [BDU22538.1]
CBM5+GH18
  DYGSA30_06630 [BDU19206.1]
  DYGSA30_06640 [BDU19207.1]
CBM13
  DYGSA30_31250 [BDU21668.1]
  DYGSA30_46640 (fragment) [BDU23207.1]
  DYGSA30_32440 [BDU21787.1]
CBM48+GH13
  DYGSA30_06160 (GlgX) [BDU19159.1]
CBM50
  DYGSA30_14190 [BDU19962.1]
  DYGSA30_37210 [BDU22264.1]
  DYGSA30_24360 [BDU20979.1]
  DYGSA30_38010 [BDU22344.1]
  DYGSA30_11110 [BDU19654.1]
  DYGSA30_03770 [BDU18920.1]